Organism: Chenopodium quinoa
Source: MapMan bin assignment (PLAZA 5.0)

Genes assigned to this bin (2):
- LOC110683561 (T-complex protein 1 subunit zeta 1)
- LOC110688172 (T-complex protein 1 subunit zeta 1-like)

MapMan bin: Cytoskeleton organisation > actin and tubulin folding > CCT chaperonin folding complex > subunit zeta (CCT6)
Identifier: 20.3.1.6
Parent bin: Cytoskeleton organisation > actin and tubulin folding > CCT chaperonin folding complex
